Organism: Coffea canephora
Source: MapMan bin assignment (PLAZA 5.0)

Passenger complex (3):
Cc02_g15410 Cc02_g36490 Cc05_g14960

Factor (1):
Cc03_g11260

Histone H3 variant (1):
Cc02_g39140

CENH3-recruitment factor (1):
Cc06_g02850

MapMan bin: Cell cycle organisation > mitosis and meiosis > chromosome segregation > centromere assembly and maintenance
Identifier: 13.3.2.2
Parent bin: Cell cycle organisation > mitosis and meiosis > chromosome segregation
Child terms with annotated genes: Cell cycle organisation > mitosis and meiosis > chromosome segregation > centromere assembly and maintenance > chromosome passenger complex (CPC) (3); Cell cycle organisation > mitosis and meiosis > chromosome segregation > centromere assembly and maintenance > centromere maintenance factor (GIP) (1); Cell cycle organisation > mitosis and meiosis > chromosome segregation > centromere assembly and maintenance > histone H3 variant (CENH3) (1); Cell cycle organisation > mitosis and meiosis > chromosome segregation > centromere assembly and maintenance > CENH3-recruitment factor (KNL2/Mis18) (1)
